Base excision repair - Acidianus hospitalis
KEGG pathway aho03410
Organism: Acidianus hospitalis (Prokaryotes > Archaea > Thermoproteota > Acidianus)
Genes are placed on KEGG's reference pathway by orthology. The organism may not use every step.
Class: Genetic Information Processing > Replication and repair

Genes:
* Ahos_0572: DNA-(apurinic or apyrimidinic site) lyase [K10773; EC 3.2.2.-, 4.2.99.18]
* Ahos_0720: DNA polymerase sliding clamp, PRK01115 [K04802]
* Ahos_0729: DNA polymerase sliding clamp subunit (PCNA-related) [K04802]
* Ahos_1247: proliferating cell nuclear antigen PcnA [K04802]
* Ahos_0625: XPG I domain protein [K04799; EC 3.1.-.-]
* Ahos_0613: DNA ligase I, ATP-dependent Dnl1 [K10747; EC 6.5.1.1, 6.5.1.6, 6.5.1.7]
* Ahos_0128: uracil-DNA glycosylase superfamily [K21929; EC 3.2.2.27]
* Ahos_0498: phage SPO1 DNA polymerase-related protein [K21929; EC 3.2.2.27]
* Ahos_2088: exodeoxyribonuclease III Xth [K01142; EC 3.1.11.2]
* Ahos_1812: exodeoxyribonuclease III Xth [K01142; EC 3.1.11.2]
* Ahos_2333: xylose isomerase domain protein TIM barrel [K01151; EC 3.1.21.2]
